Pathway: Folate biosynthesis - Spiroplasma monobiae
KEGG pathway smoo00790
Organism: Spiroplasma monobiae (Prokaryotes > Bacteria > Mycoplasmatota > Spiroplasma)
The steps and any description are KEGG's general ones. This genome's genes are matched to them by orthology.
Only part of this genome's gene assignments is listed here.
Class: Metabolism > Metabolism of cofactors and vitamins

Reactions
* Dihydropteroate => Dihydrofolate. ATP + Dihydropteroate + L-Glutamate <=> ADP + Orthophosphate + Dihydrofolate (R02237, EC 6.3.2.12, 6.3.2.17). Catalysed by dihydrofolate synthase / folylpolyglutamate synthase: folC (SMONO_v1c00630).
* Dihydrofolate <=> Tetrahydrofolate. Tetrahydrofolate + NAD+ <=> Dihydrofolate + NADH + H+ (R00936, EC 1.5.1.3). Catalysed by dihydrofolate reductase: dfrA (SMONO_v1c05740).
* Dihydrofolate <=> Tetrahydrofolate. Tetrahydrofolate + NADP+ <=> Dihydrofolate + NADPH + H+ (R00939, EC 1.5.1.3). Catalysed by dihydrofolate reductase: dfrA.
* Dihydrofolate <=> Folate. Dihydrofolate + NAD+ <=> Folate + NADH + H+ (R02235, EC 1.5.1.3). Catalysed by dihydrofolate reductase: dfrA.
* Folate => Tetrahydrofolate. Tetrahydrofolate + 2 NAD+ <=> Folate + 2 NADH + 2 H+ (R00937, EC 1.5.1.3). Catalysed by dihydrofolate reductase: dfrA.
* Tetrahydrofolate <=> THF-L-glutamate. ATP + Tetrahydrofolate + L-Glutamate <=> ADP + Orthophosphate + THF-L-glutamate (R00942, EC 6.3.2.17). Catalysed by dihydrofolate synthase / folylpolyglutamate synthase: folC.
* Folate => Tetrahydrofolate. Tetrahydrofolate + 2 NADP+ <=> Folate + 2 NADPH + 2 H+ (R00940, EC 1.5.1.3). Catalysed by dihydrofolate reductase: dfrA.
* Dihydrofolate <=> Folate. Dihydrofolate + NADP+ <=> Folate + NADPH + H+ (R02236, EC 1.5.1.3). Catalysed by dihydrofolate reductase: dfrA.
* 7,8-Dihydrobiopterin => Tetrahydrobiopterin. Tetrahydrobiopterin + NADP+ <=> 7,8-Dihydrobiopterin + NADPH + H+ (R11765, EC 1.5.1.3). Catalysed by dihydrofolate reductase: dfrA.
* THF-polyglutamate <=> THF-polyglutamate. ATP + THF-polyglutamate(n) + L-Glutamate <=> ADP + Orthophosphate + THF-polyglutamate(n+1) (R04241, EC 6.3.2.17). Catalysed by dihydrofolate synthase / folylpolyglutamate synthase: folC.
